Carbapenem biosynthesis - Pantoea piersonii
KEGG pathway kpie00332
Organism: Pantoea piersonii (Prokaryotes > Bacteria > Enterobacteria > Pantoea)
Derived from the reference map by orthology, which does not show that the pathway is active here.
Class: Metabolism > Biosynthesis of other secondary metabolites

Carbapenems are broad-spectrum beta-lactam antibiotics, which are often considered as the antibiotics of last resort. A naturally occurring carbapenem, thienamycin, was first discovered in Streptomyces cattleya. This diagram shows how a simple carbapenem, carbapenem-3-carboxylate, is synthesized from malonyl-CoA and pyrroline-5-carboxylate. For structurally complex carbapenems, such as thienamycin, olivanic acid, epi-thienamycin and carbapenems of the OA-6129 group, uncertainty remains about the mechanism and timing for the inversion of the C-5 carbapenam bridgehead, the desaturation of the C-2/C-3 bond and the attachment of the C-2 and C-6 side chains.

Reactions:
  L-Glutamate => L-Glutamyl 5-phosphate. ATP + L-Glutamate <=> ADP + L-Glutamyl 5-phosphate (R00239, EC 2.7.2.11). Catalysed by glutamate 5-kinase: proB (N5580_14175).
  L-Glutamyl 5-phosphate => L-Glutamate 5-semialdehyde. L-Glutamate 5-semialdehyde + Orthophosphate + NADP+ <=> L-Glutamyl 5-phosphate + NADPH + H+ (R03313, EC 1.2.1.41). Catalysed by glutamate-5-semialdehyde dehydrogenase: proA (N5580_14170).
